FAD biosynthesis in Micromonospora deserti

Class: Cofactor biosynthesis. Proteins placed by automatic annotation (unreviewed entries).

Sub-pathway: FAD from FMN
Step 1 of 1: FAD synthase (EC 2.7.7.2); riboflavin kinase (EC 2.7.1.26). Genes: C1I99_05985 (A0A2W2CUX8)
  FMN + ATP + H(+) = FAD + diphosphate [RHEA:17237]
  riboflavin + ATP = FMN + ADP + H(+) [RHEA:14357]
